Folate biosynthesis - Frischella perrara
KEGG pathway fpp00790
Organism: Frischella perrara (Prokaryotes > Bacteria > other Gammaproteobacteria > Frischella)
Projected from a reference pathway through KEGG orthologs, so not all of it need apply to this organism.
Class: Metabolism > Metabolism of cofactors and vitamins

[Tetrahydrofolate biosynthesis, GTP => THF (module M00126, complete in this genome)]
(1) GTP => Formamidopyrimidine nucleoside triphosphate. GTP + H2O <=> Formamidopyrimidine nucleoside triphosphate (R00428, EC 3.5.4.16). Catalysed by GTP cyclohydrolase IA: FPB0191_00630.
(2) Formamidopyrimidine nucleoside triphosphate => 2,5-Diaminopyrimidine nucleoside triphosphate. Formamidopyrimidine nucleoside triphosphate + H2O <=> 2,5-Diaminopyrimidine nucleoside triphosphate + Formate (R05046, EC 3.5.4.16). Catalysed by GTP cyclohydrolase IA: FPB0191_00630.
(3) 2,5-Diaminopyrimidine nucleoside triphosphate <=> 2,5-Diamino-6-(5'-triphosphoryl-3',4'-trihydroxy-2'-oxopentyl)-amino-4-oxopyrimidine (R05048, EC 3.5.4.16). Catalysed by GTP cyclohydrolase IA: FPB0191_00630.
(4) 2,5-Diamino-6-(5'-triphosphoryl-3',4'-trihydroxy-2'-oxopentyl)-amino-4-oxopyrimidine => 7,8-Dihydroneopterin 3'-triphosphate. 7,8-Dihydroneopterin 3'-triphosphate + H2O <=> 2,5-Diamino-6-(5'-triphosphoryl-3',4'-trihydroxy-2'-oxopentyl)-amino-4-oxopyrimidine (R04639, EC 3.5.4.16). Catalysed by GTP cyclohydrolase IA: FPB0191_00630.
(5) 7,8-Dihydroneopterin 3'-triphosphate => Dihydroneopterin phosphate. 7,8-Dihydroneopterin 3'-triphosphate + H2O <=> Dihydroneopterin phosphate + Diphosphate (R04638, EC 3.6.1.67). Catalysed by dihydroneopterin triphosphate diphosphatase: FPB0191_01319.
(6) Dihydroneopterin phosphate => 7,8-Dihydroneopterin. Reaction R04621. No gene is listed for this step.
(7) 7,8-Dihydroneopterin => 6-(Hydroxymethyl)-7,8-dihydropterin. 7,8-Dihydroneopterin <=> Glycolaldehyde + 6-(Hydroxymethyl)-7,8-dihydropterin (R03504, EC 4.1.2.25). Catalysed by 7,8-dihydroneopterin aldolase/epimerase/oxygenase: FPB0191_01358.
(8) 6-(Hydroxymethyl)-7,8-dihydropterin => 6-Hydroxymethyl-7,8-dihydropterin diphosphate. ATP + 6-(Hydroxymethyl)-7,8-dihydropterin <=> AMP + 6-Hydroxymethyl-7,8-dihydropterin diphosphate (R03503, EC 2.7.6.3). Catalysed by 2-amino-4-hydroxy-6-hydroxymethyldihydropteridine diphosphokinase: FPB0191_01964.
(9) From the product of step 7: 6-(Hydroxymethyl)-7,8-dihydropterin => Dihydropteroate. 6-(Hydroxymethyl)-7,8-dihydropterin + 4-Aminobenzoate <=> Dihydropteroate + H2O (R03066, EC 2.5.1.15). Catalysed by dihydropteroate synthase: FPB0191_00279.
(10) From the product of step 8: 6-Hydroxymethyl-7,8-dihydropterin diphosphate => Dihydropteroate. 6-Hydroxymethyl-7,8-dihydropterin diphosphate + 4-Aminobenzoate <=> Diphosphate + Dihydropteroate (R03067, EC 2.5.1.15). Catalysed by dihydropteroate synthase: FPB0191_00279.
(11) Dihydropteroate => Dihydrofolate. ATP + Dihydropteroate + L-Glutamate <=> ADP + Orthophosphate + Dihydrofolate (R02237, EC 6.3.2.12, 6.3.2.17). Catalysed by dihydrofolate synthase / folylpolyglutamate synthase: FPB0191_02003.
(12) Dihydrofolate <=> Tetrahydrofolate. Tetrahydrofolate + NAD+ <=> Dihydrofolate + NADH + H+ (R00936, EC 1.5.1.3). Catalysed by dihydrofolate reductase: FPB0191_02039. Alternatively: Tetrahydrofolate + NADP+ <=> Dihydrofolate + NADPH + H+ (R00939, EC 1.5.1.3). Catalysed by dihydrofolate reductase: FPB0191_02039.

[PreQ1 biosynthesis, GTP => 7-Aminomethyl-7-deazaguanine (module M00988, complete in this genome)]
(1) GTP => Formamidopyrimidine nucleoside triphosphate. Reaction R00428 (FPB0191_00630), as in step 1 of module M00126.
(2) Formamidopyrimidine nucleoside triphosphate => 2,5-Diaminopyrimidine nucleoside triphosphate. Reaction R05046 (FPB0191_00630), as in step 2 of module M00126.
(3) 2,5-Diaminopyrimidine nucleoside triphosphate => 2,5-Diamino-6-(5'-triphosphoryl-3',4'-trihydroxy-2'-oxopentyl)-amino-4-oxopyrimidine. Reaction R05048 (FPB0191_00630), as in step 3 of module M00126.
(4) 2,5-Diamino-6-(5'-triphosphoryl-3',4'-trihydroxy-2'-oxopentyl)-amino-4-oxopyrimidine => 7,8-Dihydroneopterin 3'-triphosphate. Reaction R04639 (FPB0191_00630), as in step 4 of module M00126.
(5) 7,8-Dihydroneopterin 3'-triphosphate => 6-Carboxy-5,6,7,8-tetrahydropterin. 7,8-Dihydroneopterin 3'-triphosphate + H2O <=> 6-Carboxy-5,6,7,8-tetrahydropterin + Acetaldehyde + Triphosphate (R09959, EC 4.1.2.50). Catalysed by 6-pyruvoyltetrahydropterin/6-carboxytetrahydropterin synthase: FPB0191_00302.
(6) 6-Carboxy-5,6,7,8-tetrahydropterin => 7-Carboxy-7-carbaguanine. 6-Carboxy-5,6,7,8-tetrahydropterin <=> 7-Carboxy-7-carbaguanine + Ammonia (R10002, EC 4.3.99.3). Catalysed by 7-carboxy-7-deazaguanine synthase: FPB0191_00303.
(7) 7-Carboxy-7-carbaguanine => 7-Cyano-7-carbaguanine. 2 ATP + Ammonia + 7-Carboxy-7-carbaguanine <=> 2 AMP + 2 Diphosphate + 7-Cyano-7-carbaguanine (R09978, EC 6.3.4.20). Catalysed by 7-cyano-7-deazaguanine synthase: FPB0191_00772.
(8) 7-Cyano-7-carbaguanine => 7-Aminomethyl-7-carbaguanine. 7-Aminomethyl-7-carbaguanine + 2 NADP+ <=> 7-Cyano-7-carbaguanine + 2 NADPH + 2 H+ (R07605, EC 1.7.1.13). Catalysed by 7-cyano-7-deazaguanine reductase: FPB0191_00771.

[Molybdenum cofactor biosynthesis, GTP => molybdenum cofactor (module M00880, complete in this genome)]
(1) GTP => (8S)-3',8-Cyclo-7,8-dihydroguanosine 5'-triphosphate. GTP + S-Adenosyl-L-methionine + Reduced acceptor <=> (8S)-3',8-Cyclo-7,8-dihydroguanosine 5'-triphosphate + 5'-Deoxyadenosine + L-Methionine + Acceptor (R09394, EC 4.1.99.22). Catalysed by GTP 3',8-cyclase: FPB0191_01967.
(2) (8S)-3',8-Cyclo-7,8-dihydroguanosine 5'-triphosphate => Precursor Z. (8S)-3',8-Cyclo-7,8-dihydroguanosine 5'-triphosphate + H2O <=> Precursor Z + Diphosphate (R11372, EC 4.6.1.17). Catalysed by cyclic pyranopterin monophosphate synthase: FPB0191_00414.
(3) Precursor Z => Molybdopterin. Precursor Z + 2 Thiocarboxy-[sulfur-carrier protein] <=> Molybdopterin + 2 Sulfur-carrier protein (R09395, EC 2.8.1.12). Catalysed by molybdopterin synthase catalytic subunit: FPB0191_00416.
(4) Molybdopterin => Adenylated molybdopterin. ATP + Molybdopterin <=> Diphosphate + Adenylated molybdopterin (R09726, EC 2.7.7.75). Catalysed by molybdopterin adenylyltransferase: FPB0191_01463.
(5) Adenylated molybdopterin => Molybdoenzyme molybdenum cofactor. Adenylated molybdopterin + Molybdate <=> Molybdoenzyme molybdenum cofactor + AMP + H2O (R09735, EC 2.10.1.1). Catalysed by molybdopterin molybdotransferase: FPB0191_01354.

[Further reactions]
* GTP => 2,5-Diamino-6-(5-phospho-D-ribosylamino)pyrimidin-4(3H)-one. GTP + 4 H2O <=> Formate + 2,5-Diamino-6-(5-phospho-D-ribosylamino)pyrimidin-4(3H)-one + 2 Orthophosphate (R00425, EC 3.5.4.25). Catalysed by GTP cyclohydrolase II: FPB0191_00871.
* 7,8-Dihydroneopterin 3'-triphosphate => 6-Pyruvoyltetrahydropterin. 7,8-Dihydroneopterin 3'-triphosphate <=> 6-Pyruvoyltetrahydropterin + Triphosphate (R04286, EC 4.2.3.12). Catalysed by 6-pyruvoyltetrahydropterin/6-carboxytetrahydropterin synthase: FPB0191_00302.
* 7,8-Dihydroneopterin => 7,8-Dihydroxanthopterin. 7,8-Dihydroneopterin + Oxygen <=> 7,8-Dihydroxanthopterin + Formate + Glycolaldehyde (R11037, EC 1.13.11.81). Catalysed by 7,8-dihydroneopterin aldolase/epimerase/oxygenase: FPB0191_01358.
* 7,8-Dihydroneopterin <=> 7,8-Dihydromonapterin (R11073, EC 5.1.99.8). Catalysed by 7,8-dihydroneopterin aldolase/epimerase/oxygenase: FPB0191_01358.
* Dihydrofolate <=> Folate. Dihydrofolate + NAD+ <=> Folate + NADH + H+ (R02235, EC 1.5.1.3). Catalysed by dihydrofolate reductase: FPB0191_02039.
* Folate => Tetrahydrofolate. Tetrahydrofolate + 2 NAD+ <=> Folate + 2 NADH + 2 H+ (R00937, EC 1.5.1.3). Catalysed by dihydrofolate reductase: FPB0191_02039.
* Tetrahydrofolate <=> THF-L-glutamate. ATP + Tetrahydrofolate + L-Glutamate <=> ADP + Orthophosphate + THF-L-glutamate (R00942, EC 6.3.2.17). Catalysed by dihydrofolate synthase / folylpolyglutamate synthase: FPB0191_02003.
* Folate => Tetrahydrofolate. Tetrahydrofolate + 2 NADP+ <=> Folate + 2 NADPH + 2 H+ (R00940, EC 1.5.1.3). Catalysed by dihydrofolate reductase: FPB0191_02039.
* Dihydrofolate <=> Folate. Dihydrofolate + NADP+ <=> Folate + NADPH + H+ (R02236, EC 1.5.1.3). Catalysed by dihydrofolate reductase: FPB0191_02039.
* 7,8-Dihydrobiopterin => Tetrahydrobiopterin. Tetrahydrobiopterin + NADP+ <=> 7,8-Dihydrobiopterin + NADPH + H+ (R11765, EC 1.5.1.3). Catalysed by dihydrofolate reductase: FPB0191_02039.
* Molybdoenzyme molybdenum cofactor => Guanylyl molybdenum cofactor. Molybdoenzyme molybdenum cofactor + GTP <=> Guanylyl molybdenum cofactor + Diphosphate (R11581, EC 2.7.7.77). Catalysed by molybdenum cofactor guanylyltransferase: FPB0191_00004.
* Chorismate => 4-Amino-4-deoxychorismate. Chorismate + L-Glutamine <=> 4-Amino-4-deoxychorismate + L-Glutamate (R01716, EC 2.6.1.85). Catalysed by para-aminobenzoate synthetase component II: FPB0191_01070; para-aminobenzoate synthetase / 4-amino-4-deoxychorismate lyase: FPB0191_01069.
* 4-Amino-4-deoxychorismate => 4-Aminobenzoate. 4-Amino-4-deoxychorismate <=> 4-Aminobenzoate + Pyruvate (R05553, EC 4.1.3.38). Catalysed by para-aminobenzoate synthetase / 4-amino-4-deoxychorismate lyase: FPB0191_01069.
* THF-polyglutamate <=> THF-polyglutamate. ATP + THF-polyglutamate(n) + L-Glutamate <=> ADP + Orthophosphate + THF-polyglutamate(n+1) (R04241, EC 6.3.2.17). Catalysed by dihydrofolate synthase / folylpolyglutamate synthase: FPB0191_02003.

[Modules complete in this genome]
* Tetrahydrofolate biosynthesis, GTP => THF (M00126)
* Molybdenum cofactor biosynthesis, GTP => molybdenum cofactor (M00880)
* PreQ1 biosynthesis, GTP => 7-Aminomethyl-7-deazaguanine (M00988)
